Pathway: Pyruvate metabolism - Methanohalophilus mahii
KEGG pathway mmh00620
Organism: Methanohalophilus mahii (Prokaryotes > Archaea > Methanobacteriota > Methanohalophilus)
Derived from the reference map by orthology, which does not show that the pathway is active here.
Class: Metabolism > Carbohydrate metabolism

## Reactions
- Pyruvate <=> Acetyl-CoA. 2 Reduced ferredoxin + Acetyl-CoA + CO2 + 2 H+ <=> 2 Oxidized ferredoxin + Pyruvate + CoA (R01196, EC 1.2.7.1, 1.2.7.11). Catalysed by pyruvate ferredoxin oxidoreductase alpha subunit: Mmah_0353; pyruvate ferredoxin oxidoreductase beta subunit: Mmah_0354; pyruvate ferredoxin oxidoreductase delta subunit: Mmah_0352; pyruvate ferredoxin oxidoreductase gamma subunit: Mmah_0351; 2-oxoglutarate/2-oxoacid ferredoxin oxidoreductase subunit alpha: Mmah_0543; 2-oxoglutarate/2-oxoacid ferredoxin oxidoreductase subunit beta: Mmah_0544.
- Pyruvate <=> Phosphoenolpyruvate. ATP + Pyruvate + Orthophosphate <=> AMP + Phosphoenolpyruvate + Diphosphate (R00206, EC 2.7.9.1). Catalysed by pyruvate, orthophosphate dikinase: Mmah_0650.
- Oxaloacetate <=> (S)-Malate. (S)-Malate + NAD+ <=> Oxaloacetate + NADH + H+ (R00342, EC 1.1.1.37). Catalysed by malate dehydrogenase: Mmah_1107.
- Pyruvate <=> Phosphoenolpyruvate. ATP + Pyruvate + H2O <=> AMP + Phosphoenolpyruvate + Orthophosphate (R00199, EC 2.7.9.2). Catalysed by pyruvate, water dikinase: Mmah_0997.
- Phosphoenolpyruvate => Pyruvate. ATP + Pyruvate <=> ADP + Phosphoenolpyruvate (R00200, EC 2.7.1.40). Catalysed by pyruvate kinase: Mmah_0922.
- Acetyl phosphate => Acetate. Acetyl phosphate + H2O <=> Acetate + Orthophosphate (R00317, EC 3.6.1.7). Catalysed by acylphosphatase: Mmah_1629.
- Acetate <=> Acetyl-CoA. ATP + Acetate + CoA <=> ADP + Acetyl-CoA + Orthophosphate (R00229, EC 6.2.1.13). Catalysed by acetate---CoA ligase (ADP-forming): Mmah_1654.
- Acetate <=> Acetyl adenylate. ATP + Acetate <=> Diphosphate + Acetyl adenylate (R00316, EC 6.2.1.1). Catalysed by acetyl-CoA synthetase: Mmah_1009, Mmah_1375.
- Acetyl adenylate <=> Acetyl-CoA. Acetyl adenylate + CoA <=> AMP + Acetyl-CoA (R00236, EC 6.2.1.1). Catalysed by acetyl-CoA synthetase: Mmah_1009, Mmah_1375.
- Acetyl-CoA => Acetoacetyl-CoA. 2 Acetyl-CoA <=> CoA + Acetoacetyl-CoA (R00238, EC 2.3.1.9). Catalysed by acetyl-CoA C-acetyltransferase: Mmah_0165.
- Acetyl-CoA => (R)-2-Hydroxybutane-1,2,4-tricarboxylate. Acetyl-CoA + H2O + 2-Oxoglutarate <=> (R)-2-Hydroxybutane-1,2,4-tricarboxylate + CoA (R00271, EC 2.3.3.14). Catalysed by methanogen homocitrate synthase: Mmah_1162.
- (S)-Malate <=> Pyruvate. (S)-Malate + NAD+ <=> Pyruvate + CO2 + NADH + H+ (R00214, EC 1.1.1.38). Catalysed by malate dehydrogenase (oxaloacetate-decarboxylating): Mmah_0476.
- Pyruvate => Oxaloacetate. ATP + Pyruvate + HCO3- <=> ADP + Orthophosphate + Oxaloacetate (R00344, EC 6.4.1.1). Catalysed by pyruvate carboxylase subunit A: Mmah_0622; pyruvate carboxylase subunit B: Mmah_0621.
- Acetyl-CoA => alpha-Isopropylmalate. alpha-Isopropylmalate + CoA <=> Acetyl-CoA + 3-Methyl-2-oxobutanoic acid + H2O (R01213, EC 2.3.3.13). Catalysed by 2-isopropylmalate synthase: Mmah_1938.
- Phosphoenolpyruvate => Pyruvate. Nucleoside triphosphate + Pyruvate <=> NDP + Phosphoenolpyruvate (R02320, EC 2.7.1.40). Catalysed by pyruvate kinase: Mmah_0922.
- (S)-Malate <=> Fumarate. (S)-Malate <=> Fumarate + H2O (R01082, EC 4.2.1.2). Catalysed by fumarate hydratase subunit alpha: Mmah_1280; fumarate hydratase subunit beta: Mmah_1279.
- (S)-Lactate <=> (R)-Lactate (R01450, EC 5.1.2.1). Catalysed by lactate racemase: Mmah_0722.
- (R)-S-Lactoylglutathione => (R)-Lactate. (R)-S-Lactoylglutathione + H2O <=> Glutathione + (R)-Lactate (R01736, EC 3.1.2.6). Catalysed by hydroxyacylglutathione hydrolase: Mmah_1073, Mmah_1946.

## Compounds on the reference map, across all species
Pyruvate; Acetyl-CoA; Acetate; Oxaloacetate; Succinate; Formate; Thiamin diphosphate; Phosphoenolpyruvate; Malonyl-CoA; Acetaldehyde; Fumarate; (S)-Malate; (S)-Lactate; Acetyl phosphate; (R)-Lactate; Acetoacetyl-CoA; (S)-Lactaldehyde; Ethanol; Methylglyoxal; (R)-Lactaldehyde; (R)-2-Hydroxybutane-1,2,4-tricarboxylate; (R)-2-Ethylmalate; alpha-Isopropylmalate; Acetylenedicarboxylate; (R)-S-Lactoylglutathione; 2-Hydroxyethylenedicarboxylate; 2-(alpha-Hydroxyethyl)thiamine diphosphate; Acetyl adenylate; 2-Propylmalate; Enzyme N6-(lipoyl)lysine; Enzyme N6-(dihydrolipoyl)lysine; [Dihydrolipoyllysine-residue acetyltransferase] S-acetyldihydrolipoyllysine

## Modules complete in this genome
- Pyruvate oxidation, pyruvate => acetyl-CoA (M00307)

## Related pathways
- Glycolysis / Gluconeogenesis; Citrate cycle (TCA cycle); Alanine, aspartate and glutamate metabolism; Glycine, serine and threonine metabolism; Valine, leucine and isoleucine biosynthesis; Lysine biosynthesis; Glyoxylate and dicarboxylate metabolism; Propanoate metabolism; Butanoate metabolism; Nicotinate and nicotinamide metabolism
